CTP biosynthesis via de novo pathway in Macrococcus epidermidis

Class: Pyrimidine metabolism. Proteins placed by automatic annotation (unreviewed entries).

Sub-pathway: UDP from UMP (UMPK route)
Step 1 of 1: UMP kinase (EC 2.7.4.22). Genes: pyrH (BHU61_03440, A0A327ZWC0)
  UMP + ATP = UDP + ADP [RHEA:24400]

Sub-pathway: CTP from UDP
Step 2 of 2: CTP synthase (glutamine hydrolyzing) (EC 6.3.4.2). Genes: pyrG (BHU61_10190, A0A327ZPN1)
  UTP + L-glutamine + ATP + H2O = CTP + L-glutamate + ADP + phosphate + 2 H(+) [RHEA:26426]
  UTP + NH4(+) + ATP = CTP + ADP + phosphate + 2 H(+) [RHEA:16597]
  L-glutamine + H2O = L-glutamate + NH4(+) [RHEA:15889]
